Phytyl-PP biosynthesis

Organism: Galdieria sulphuraria
Source: Plant Reactome R-GSU-1119602; GO: phytyl diphosphate biosynthetic process (GO:0033521)

Inferred computationally, by protein orthology, from the curated rice pathway; names of forms and residue numbers follow that pathway's proteins.

Parent pathway: Secondary metabolism

Steps in order:

Reaction 1: geranylgeranyl diphosphate+NADPH->dihydrogeranylgeranyl-PP+NADP+
Reaction: geranylgeranyl diphosphate + NADPH -> dihydrogeranylgeranyl-PP + NADP+
Compartment: plastid stroma
Catalysed by: Gasu_07190, oxidoreductase activity, acting on the CH-CH group of donors, NAD or NADP as acceptor (EC 1.3.1)
Where:
  geranylgeranyl diphosphate = 2-trans,6-trans,10-trans-geranylgeranyl diphosphate
Leads to: step 2

Reaction 2: dihydrogeranylgeranyl-PP+NADPH->tetrahydrogeranylgeranyl-PP+NADP+
Reaction: NADPH + dihydrogeranylgeranyl-PP -> tetrahydrogeranylgeranyl-PP + NADP+
Compartment: plastid stroma
Catalysed by: Gasu_07190, oxidoreductase activity, acting on the CH-CH group of donors, NAD or NADP as acceptor (EC 1.3.1)
Leads to: step 3

Reaction 3: tetrahydrogeranylgeranyl-PP+NADPH->phytyl-PP+NADP+
Reaction: tetrahydrogeranylgeranyl-PP + NADPH -> phytyl-PP + NADP+
Compartment: plastid stroma
Catalysed by: Gasu_07190, oxidoreductase activity, acting on the CH-CH group of donors, NAD or NADP as acceptor (EC 1.3.1)
Where:
  phytyl-PP = (E)-3,7,11,15-tetramethylhexadec-2-en-1-yl diphosphate

Genes (1): Gasu_07190